# Flagellar assembly - Legionella fallonii
KEGG pathway lfa02040
Organism: Legionella fallonii (Prokaryotes > Bacteria > other Gammaproteobacteria > Legionella)
Genes are placed on KEGG's reference pathway by orthology. The organism may not use every step.
Class: Cellular Processes > Cell motility

Genes:
* flgA (LFA_0981): flagellar basal body P-ring formation protein FlgA [K02386]
* LFA_2053: flagellar basal body P-ring formation protein FlgA [K02386]
* flgB (LFA_1173): flagellar basal-body rod protein FlgB [K02387]
* LFA_2056: flagellar basal-body rod protein FlgB [K02387]
* flgC (LFA_1174): flagellar basal-body rod protein FlgC [K02388]
* LFA_2057: flagellar basal-body rod protein FlgC [K02388]
* flgG (LFA_1178): flagellar basal-body rod protein FlgG [K02392]
* LFA_2052: flagellar basal-body rod protein FlgG [K02392]
* flgH (LFA_1179): flagellar L-ring protein FlgH [K02393]
* LFA_2054: flagellar L-ring protein FlgH [K02393]
* flgI (LFA_1180): flagellar P-ring protein FlgI [K02394]
* flgI (LFA_2055): flagellar P-ring protein FlgI [K02394]
* flgJ (LFA_1181): peptidoglycan hydrolase FlgJ [K02395]
* flgK (LFA_1182): flagellar hook-associated protein 1 [K02396]
* flgL (LFA_1183): flagellar hook-associated protein 3 FlgL [K02397]
* flgM (LFA_0980): negative regulator of flagellin synthesis FlgM [K02398]
* LFA_0979: flagellar biosynthesis protein FlgN [K02399]
* flhA (LFA_1037): flagellar biosynthesis protein FlhA [K02400]
* flhA (LFA_2050): flagellar biosynthesis protein FlhA [K02400]
* flhB (LFA_1036): flagellar biosynthesis protein FlhB [K02401]
* LFA_2049: flagellar biosynthesis protein FlhB [K02401]
* fliA (LFA_1040): RNA polymerase sigma factor FliA [K02405]
* fla (LFA_1266): flagellin [K02406]
* fliD (LFA_1264): flagellar hook-associated protein 2 [K02407]
* fliE (LFA_1087): flagellar hook-basal body complex protein FliE [K02408]
* fliE (LFA_2058): flagellar hook-basal body complex protein FliE [K02408]
* fliG (LFA_1089): flagellar motor switch protein FliG [K02410]
* fliH (LFA_1090): flagellar assembly protein FliH [K02411]
* LFA_2061: flagellar assembly protein FliH [K02411]
* fliI (LFA_1091): flagellum-specific ATP synthase [K02412; EC 7.4.2.8]
* fliI (LFA_2062): flagellum-specific ATP synthase [K02412; EC 7.4.2.8]
* LFA_1092: flagellar protein FliJ [K02413]
* LFA_1699: flagellar hook-length control protein FliK [K02414]
* LFA_1030: flagellar motor switch protein FliM [K02416]
* fliO (LFA_1032): flagellar protein FliO/FliZ [K02418]
* fliP (LFA_1033): flagellar biosynthesis protein FliP [K02419]
* fliP (LFA_2070): flagellar biosynthesis protein FliP [K02419]
* fliQ (LFA_1034): flagellar biosynthesis protein FliQ [K02420]
* fliQ (LFA_2047): flagellar biosynthesis protein FliQ [K02420]
* fliR (LFA_1035): flagellar biosynthesis protein FliR [K02421]
* LFA_2048: flagellar biosynthesis protein FliR [K02421]
* fliS (LFA_1263): flagellar secretion chaperone FliS [K02422]
* motA (LFA_1041): chemotaxis protein MotA [K02556]
* motA (LFA_2328): chemotaxis protein MotA [K02556]
* motB (LFA_1042): chemotaxis protein MotB [K02557]
* motB (LFA_2329): chemotaxis protein MotB [K02557]
* rpoD (LFA_3261): RNA polymerase primary sigma factor [K03086]
* rpoN (LFA_2645): RNA polymerase sigma-54 factor [K03092]
* fleQ (LFA_0906): sigma-54 dependent transcriptional regulator, flagellar regulatory protein [K10941]
* atoC (LFA_1086): two-component system, response regulator FlrC [K10943]
* LFA_3736: sodium-type flagellar protein MotY [K21218]
